# Biosynthesis of unsaturated fatty acids - Klebsiella variicola DSM 15968
KEGG pathway kvq01040
Organism: Klebsiella variicola DSM 15968 (Prokaryotes > Bacteria > Enterobacteria > Klebsiella)
The steps and any description are KEGG's general ones. This genome's genes are matched to them by orthology.
Class: Metabolism > Lipid metabolism

Reactions
Palmitoyl-CoA => Hexadecanoic acid. Palmitoyl-CoA + H2O <=> CoA + Hexadecanoic acid (R01274, EC 3.1.2.2, 3.1.2.20, 3.1.2.-). Catalysed by acyl-CoA thioesterase I: SP68_20835; acyl-CoA thioesterase II: SP68_20555; acyl-CoA thioesterase: SP68_25235.
